L-proline biosynthesis in Salinibacterium xinjiangense

Class: Amino-acid biosynthesis. Proteins placed by automatic annotation (unreviewed entries).

Sub-pathway: L-glutamate 5-semialdehyde from L-glutamate
Step 1 of 2: glutamate 5-kinase (EC 2.7.2.11). Genes: proB (SAMN06296378_1600, A0A2C8ZLH8)
  L-glutamate + ATP = L-glutamyl 5-phosphate + ADP [RHEA:14877]
Step 2 of 2: glutamate-5-semialdehyde dehydrogenase (EC 1.2.1.41). Genes: proA (SAMN06296378_1601, A0A2C8ZL29)
  L-glutamate 5-semialdehyde + phosphate + NADP(+) = L-glutamyl 5-phosphate + NADPH + H(+) [RHEA:19541]

Sub-pathway: L-proline from L-glutamate 5-semialdehyde
Step 1 of 1: pyrroline-5-carboxylate reductase (EC 1.5.1.2). Genes: proC (SAMN06296378_2672, A0A2C9A1J1)
  L-proline + NAD(+) = (S)-1-pyrroline-5-carboxylate + NADH + 2 H(+) [RHEA:14105]
  L-proline + NADP(+) = (S)-1-pyrroline-5-carboxylate + NADPH + 2 H(+) [RHEA:14109]
